# Protein homeostasis > ubiquitin-proteasome system > ubiquitin-fold protein conjugation > Cullin-based ubiquitylation complexes > CUL3-BTB E3 ubiquitin ligase complexes > BTB/POZ substrate adaptor activities > substrate adaptor (AHT)

Organism: Secale cereale
Source: MapMan bin assignment (PLAZA 5.0)

Genes assigned to this bin (8):
GWHGASIY042904, GWHGASIY002882, GWHGASIY039603, GWHGASIY026742, GWHGASIY040363, GWHGASIY019304, GWHGASIY019269, GWHGASIY023268

Identifier: 19.2.2.8.2.2.7
Parent bin: Protein homeostasis > ubiquitin-proteasome system > ubiquitin-fold protein conjugation > Cullin-based ubiquitylation complexes > CUL3-BTB E3 ubiquitin ligase complexes > BTB/POZ substrate adaptor activities
